Pathway: Oxidative phosphorylation - Faecalibacter bovis
KEGG pathway fbo00190
Organism: Faecalibacter bovis (Prokaryotes > Bacteria > Bacteroidota > Faecalibacter)
The steps and any description are KEGG's general ones. This genome's genes are matched to them by orthology.
Class: Metabolism > Energy metabolism

## Reactions
* Succinate + Quinone => Fumarate + Hydroquinone. Quinone + Succinate <=> Hydroquinone + Fumarate (R02164, EC 1.3.5.1). Catalysed by succinate dehydrogenase flavoprotein subunit: J9309_13135; succinate dehydrogenase iron-sulfur subunit: J9309_13130; succinate dehydrogenase cytochrome b subunit: J9309_13140.
* Ubiquinone + NADH + H+ => Ubiquinol + NAD+. Ubiquinone + NADH + H+ + 4 H+ <=> Ubiquinol + NAD+ + 4 H+ (R11945, EC 7.1.1.2). Catalysed by NADH-quinone oxidoreductase subunit A: J9309_05615; NADH-quinone oxidoreductase subunit B: J9309_05620; NADH-quinone oxidoreductase subunit C: J9309_05625; NADH-quinone oxidoreductase subunit D: J9309_05630; NADH-quinone oxidoreductase subunit E: J9309_05635; NADH-quinone oxidoreductase subunit F: nuoF (J9309_05640); NADH-quinone oxidoreductase subunit G: J9309_05645; NADH-quinone oxidoreductase subunit H: nuoH (J9309_05650); NADH-quinone oxidoreductase subunit I: nuoI (J9309_05655); NADH-quinone oxidoreductase subunit J: J9309_05660; NADH-quinone oxidoreductase subunit K: nuoK (J9309_05665); NADH-quinone oxidoreductase subunit L: nuoL (J9309_05670); NADH-quinone oxidoreductase subunit M: J9309_05675; NADH-quinone oxidoreductase subunit N: J9309_05680.

## Other genes on the map
* J9309_12670: NAD(P)/FAD-dependent oxidoreductase [K03885; EC 1.6.5.9]
* ccoO (J9309_03535): cytochrome-c oxidase, cbb3-type subunit II [K15862; EC 7.1.1.9]
* J9309_03525: c-type cytochrome [K00406]
* J9309_10395: cytochrome ubiquinol oxidase subunit I [K00425; EC 7.1.1.7]
* J9309_10400: cytochrome d ubiquinol oxidase subunit II [K00426; EC 7.1.1.7]
* atpA (J9309_03265): F0F1 ATP synthase subunit alpha [K02111; EC 7.1.2.2, 7.2.2.1]
* J9309_04820: F0F1 ATP synthase subunit beta [K02112; EC 7.1.2.2, 7.2.2.1]
* atpG (J9309_03260): ATP synthase F1 subunit gamma [K02115]
* atpH (J9309_03270): ATP synthase F1 subunit delta [K02113]
* J9309_04815: F0F1 ATP synthase subunit epsilon [K02114]
* atpB (J9309_03285): F0F1 ATP synthase subunit A [K02108]
* J9309_03275: F0F1 ATP synthase subunit B [K02109]
* atpE (J9309_03280): ATP synthase F0 subunit C [K02110]
* J9309_04045: inorganic diphosphatase [K01507; EC 3.6.1.1]
* ppk1 (J9309_09270): polyphosphate kinase 1 [K00937; EC 2.7.4.1]
* ppk2 (J9309_01060): polyphosphate kinase 2 [K22468; EC 2.7.4.34]

## Modules complete in this genome
* NADH:quinone oxidoreductase, prokaryotes (M00144)
* F-type ATPase, prokaryotes and chloroplasts (M00157)
